Organism: Physcomitrium patens. Proteins placed by automatic annotation (unreviewed entries).

Sub-pathway: D-glyceraldehyde 3-phosphate and glycerone phosphate from D-glucose
Step 1 of 4: hexokinase (EC 2.7.1.1). Genes: LOC112294977 (A9RE02), LOC112274677 (A9RIW3), LOC112292329 (A9S3H4), LOC112287299 (A9S9F8), LOC112278758 (A9SJG4), LOC112286038 (A9SV13), LOC112291479 (A9T1J4), Pp3c15_12840 (A9TLJ2), LOC112274461 (A9U0F4), LOC112296150 (A9U189), HXK1 (Q6X271), LOC112276147 (A0A2K1IHR3)
  a D-hexose + ATP = a D-hexose 6-phosphate + ADP + H(+) [RHEA:22740]
  D-fructose + ATP = D-fructose 6-phosphate + ADP + H(+) [RHEA:16125]
Step 2 of 4: glucose-6-phosphate isomerase (EC 5.3.1.9). Genes: LOC112282436 (A9S1G3), LOC112277588 (A9THT8), LOC112293715 (A9TW16), LOC112278436 (A0A2K1IAL8), pgi (A0A2K1J728)
  alpha-D-glucose 6-phosphate = beta-D-fructose 6-phosphate [RHEA:11816]
Step 3 of 4: diphosphate--fructose-6-phosphate 1-phosphotransferase (EC 2.7.1.90). Genes: LOC112292326 (A9SVF8), LOC112281835 (A9T4E0), PFP-BETA (A0A2K1L177)
  beta-D-fructose 6-phosphate + diphosphate = beta-D-fructose 1,6-bisphosphate + phosphate + H(+) [RHEA:13613]
Step 3 of 4: 6-phosphofructokinase (EC 2.7.1.11). Genes: LOC112273596 (A0A2K1IV42), PFK (A0A2K1J978), LOC112293526 (A0A2K1J9G6), LOC112291863 (A0A2K1JJR9), LOC112288805 (A0A2K1JTH1), LOC112286452 (A0A2K1K215), LOC112286560 (A0A2K1K4G8), LOC112286176 (A0A2K1K7F0), LOC112283154 (A0A2K1KES8)
  beta-D-fructose 6-phosphate + ATP = beta-D-fructose 1,6-bisphosphate + ADP + H(+) [RHEA:16109]
Step 3 of 4: 6-phosphofructokinase (EC 2.7.1.11); diphosphate--fructose-6-phosphate 1-phosphotransferase (EC 2.7.1.90). Genes: LOC112274296 (A9T573), LOC112295193 (A0A2K1J0I5)
  beta-D-fructose 6-phosphate + ATP = beta-D-fructose 1,6-bisphosphate + ADP + H(+) [RHEA:16109]
  beta-D-fructose 6-phosphate + diphosphate = beta-D-fructose 1,6-bisphosphate + phosphate + H(+) [RHEA:13613]
Step 4 of 4: fructose-bisphosphate aldolase (EC 4.1.2.13). Genes: LOC112288223 (A9S0F9), LOC112278816 (A9SGL4), LOC112286803 (A9SKS8), LOC112292683 (A9SQI1), Q8LPC3, LOC112277134 (A0A2K1IEB9), LOC112274252 (A0A2K1IRE6), Pp3c18_18400 (A0A2K1J1I1), LOC112279073 (A0A2K1L1Z3), LOC112283970 (A0A2K1LA76)
  beta-D-fructose 1,6-bisphosphate = D-glyceraldehyde 3-phosphate + dihydroxyacetone phosphate [RHEA:14729]

Sub-pathway: pyruvate from D-glyceraldehyde 3-phosphate
Step 3 of 5: phosphoglycerate mutase (2,3-diphosphoglycerate-dependent) (EC 5.4.2.11); phosphoglycerate mutase (2,3-diphosphoglycerate-independent) (EC 5.4.2.12). Genes: LOC112279711 (A9RB33), LOC112287967 (A9T0F6), Pp3c17_2761 (A9TAB5), LOC112277448 (A9TEP2), LOC112294175 (A0A2K1J2J5)
  (2R)-2-phosphoglycerate = (2R)-3-phosphoglycerate [RHEA:15901]
Step 5 of 5: pyruvate kinase (EC 2.7.1.40). Genes: LOC112275062 (A9RJ92), LOC112275180 (A9RJ98), LOC112285594 (A9SSR8), LOC112291986 (A9SVG1), LOC112296103 (A9T5Z0), LOC112280077 (A9TB85), LOC112289845 (A9TCR0), LOC112292380 (A9TTX1), LOC112294523 (A9TZX1), Pp3c22_21680 (A0A2K1IP92), LOC112275235 (A0A2K1IPA4), LOC112295924 (A0A2K1IY31), LOC112289857 (A0A2K1JR05), LOC112286572 (A0A2K1K1G8), LOC112286604 (A0A2K1K1K5), LOC112281031 (A0A2K1KN36), LOC112280256 (A0A2K1KVX8)
  pyruvate + ATP = phosphoenolpyruvate + ADP + H(+) [RHEA:18157]

Not placed at a step:
Other members. Genes: LOC112280227 (A9RBJ9), LOC112279595 (A9RBK0), LOC112292765 (A0A2K1JBT4), LOC112291768 (A0A2K1JG01), Pp3c13_5060 (A0A2K1JKU9), LOC112290573 (A0A2K1JN02), LOC112277838 (A0A2K1L4A6), LOC112285036 (A0A2K1L8Z8), LOC112286452 (A0A7I4ELD1)

Pathway: glycolysis (carbohydrate degradation) in Physcomitrium patens.
